UMP biosynthesis via salvage pathway in Sulfidibacter corallicola

Class: Pyrimidine metabolism. Proteins placed by automatic annotation (unreviewed entries).

Sub-pathway: UMP from uridine
Step 1 of 1: uridine/cytidine kinase (EC 2.7.1.48). Genes: udk (J3U87_05735, A0A8A4TZM6)
  cytidine + ATP = CMP + ADP + H(+) [RHEA:24674]
  uridine + ATP = UMP + ADP + H(+) [RHEA:16825]

Sub-pathway: uracil from uridine (phosphorylase route)
Step 1 of 1: uridine phosphorylase (EC 2.4.2.3); pyrimidine-nucleoside phosphorylase (EC 2.4.2.2). Genes: udp (J3U87_19640, A0A8A4TE22)
  uridine + phosphate = alpha-D-ribose 1-phosphate + uracil [RHEA:24388]

Sub-pathway: UMP from uracil
Step 1 of 1: uracil phosphoribosyltransferase (EC 2.4.2.9). Genes: upp (J3U87_03385, A0A8A4TNC7)
  UMP + diphosphate = 5-phospho-alpha-D-ribose 1-diphosphate + uracil [RHEA:13017]

Not placed at a step:
Other members. Genes: udk (J3U87_03380, A0A8A4TR47)
